A KEGG organism pathway
Organism: Pseudophryne corroboree (corroboree frog) (Eukaryotes > Animals > Amphibians > Anura)
The steps and any description are KEGG's general ones. This genome's genes are matched to them by orthology.

## Reactions
1-Methylxanthine => 1-Methyluric acid. 1-Methylxanthine + H2O + Oxygen <=> 1-Methyluric acid + Hydrogen peroxide (R07942, EC 1.17.3.2). Catalysed by xanthine dehydrogenase/oxidase: XDH (134910660).
1,7-Dimethylxanthine => 1,7-Dimethyluric acid. 1,7-Dimethylxanthine + Oxygen + H2O <=> 1,7-Dimethyluric acid + Hydrogen peroxide (R07977, EC 1.17.3.2). Catalysed by xanthine dehydrogenase/oxidase: XDH.
Theobromine => 3,7-Dimethyluric acid. Theobromine + H2O + Oxygen <=> 3,7-Dimethyluric acid + Hydrogen peroxide (R07978, EC 1.17.3.2). Catalysed by xanthine dehydrogenase/oxidase: XDH.
7-Methylxanthine => 7-Methyluric acid. 7-Methylxanthine + Oxygen + H2O <=> 7-Methyluric acid + Hydrogen peroxide (R07979, EC 1.17.3.2). Catalysed by xanthine dehydrogenase/oxidase: XDH.

Name of this pathway: Caffeine metabolism - Pseudophryne corroboree (corroboree frog)
KEGG pathway pcob00232
Class: Metabolism > Biosynthesis of other secondary metabolites
